Nucleotide metabolism > purines > extracellular ATP
Brassica rapa, MapMan bin assignment (PLAZA 5.0)

Identifier: 6.1.6
Parent bin: Nucleotide metabolism > purines
Child terms with annotated genes: Nucleotide metabolism > purines > extracellular ATP > ATP exporter (ANT1) (1); Nucleotide metabolism > purines > extracellular ATP > apyrase (APY) (4); Nucleotide metabolism > purines > extracellular ATP > adenosine proton symporter (ENT3) (8); Nucleotide metabolism > purines > extracellular ATP > nucleoside hydrolase (NSH3) (2); Nucleotide metabolism > purines > extracellular ATP > adenine uptake transporter (AZG) (1)

Nucleotide metabolism > purines > extracellular ATP > ATP exporter (ANT1) (1):
BraA10t43473Z

Nucleotide metabolism > purines > extracellular ATP > apyrase (APY) (4):
BraA06t24204Z, BraA06t24205Z, BraA06t27221Z, BraA09t41592Z

Nucleotide metabolism > purines > extracellular ATP > adenosine proton symporter (ENT3) (8):
BraA09t38137Z, BraA09t38139Z, BraA01t03172Z, BraA01t02770Z, BraA09t38138Z, BraA01t03174Z, BraA09t38136Z, BraA02t07506Z

Nucleotide metabolism > purines > extracellular ATP > nucleoside hydrolase (NSH3) (2):
BraA02t05472Z, BraA10t44140Z

Nucleotide metabolism > purines > extracellular ATP > adenine uptake transporter (AZG) (1):
- BraSC37t46160Z
